Arginine and proline metabolism in Saccharibacillus sacchari DSM 19268
Subsystem of EMBL GEMs Saccharibacillus sacchari DSM 19268, a genome-scale metabolic model of Saccharibacillus sacchari DSM 19268. It holds 22 reactions and 19 genes.
The model file names no subsystems; reactions are grouped by the subsystem or pathway that their identifiers have in BiGG, VMH, KEGG or MetaCyc, so a group may be only a fragment of its pathway.

reaction | equation | compartment | EC | gene rule | PMID
ACOTA: Acetylornithine transaminase | N2-Acetyl-L-ornithine + 2-Oxoglutarate <=> N-Acetyl-L-glutamate 5-semialdehyde + L-Glutamate | cytosol | 2.6.1.11 | WP_037287283.1 or WP_084777961.1 | -
AGPR: N-acetyl-g-glutamyl-phosphate reductase | N-Acetyl-L-glutamate 5-semialdehyde + NADP+ + Phosphate <=> N-Acetyl-L-glutamyl 5-phosphate + H+ + NADPH | cytosol | 1.2.1.38 | WP_037287274.1 | -
NACODA: N-acetylornithine deacetylase | N-Acetyl-L-glutamate 5-semialdehyde + H2O => Acetate + L-Glutamate 5-semialdehyde | cytosol | - | - | -
G5SADs: L-glutamate 5-semialdehyde dehydratase (spontaneous) | L-Glutamate 5-semialdehyde => 1-Pyrroline-5-carboxylate + H+ + H2O | cytosol | - | none (spontaneous) | -
P5CR: Pyrroline-5-carboxylate reductase | 1-Pyrroline-5-carboxylate + 2 H+ + NADPH => NADP+ + L-Proline | cytosol | 1.5.1.2 | WP_037289164.1 | -
ACGS: N-acetylglutamate synthase | Acetyl-CoA + L-Glutamate => N-Acetyl-L-glutamate + CoA + H+ | cytosol | 2.3.1.1 | WP_037287277.1 or WP_037290036.1 | -
ACGK: Acetylglutamate kinase | N-Acetyl-L-glutamate + ATP => N-Acetyl-L-glutamyl 5-phosphate + ADP | cytosol | 2.7.2.8 | WP_037287280.1 | -
GLU5K: Glutamate 5-kinase | ATP + L-Glutamate => ADP + L-Glutamate 5-phosphate | cytosol | 2.7.2.11 | WP_037289162.1 | -
G5SD: Glutamate-5-semialdehyde dehydrogenase | L-Glutamate 5-phosphate + H+ + NADPH => L-Glutamate 5-semialdehyde + NADP+ + Phosphate | cytosol | 1.2.1.41 | WP_051507247.1 | -
AMPTASEPG: Aminopeptidase (pro-gly) | H2O + L-Prolinylglycine => Glycine + L-Proline | cytosol | - | WP_037289322.1 | -
CBPS: Carbamoyl-phosphate synthase (glutamine-hydrolysing) | 2 ATP + L-Glutamine + H2O + Bicarbonate => 2 ADP + Carbamoyl phosphate + L-Glutamate + 2 H+ + Phosphate | cytosol | 6.3.5.5 | WP_037289848.1 and WP_037289850.1 | -
OCBT: Ornithine carbamoyltransferase | Carbamoyl phosphate + Ornithine <=> L-Citrulline + H+ + Phosphate | cytosol | 2.1.3.3 | WP_037287286.1 | -
ARGSS: Argininosuccinate synthase | L-Aspartate + ATP + L-Citrulline => AMP + N(omega)-(L-Arginino)succinate + H+ + Diphosphate | cytosol | 6.3.4.5 | WP_037287288.1 | -
ARGSL: Argininosuccinate lyase | N(omega)-(L-Arginino)succinate <=> L-Arginine + Fumarate | cytosol | 4.3.2.1 | WP_037287290.1 | -
ARGDC: Arginine decarboxylase | L-Arginine + H+ => Agmatine + CO2 | cytosol | 4.1.1.19 | WP_037289689.1 | -
AGMT: Agmatinase | Agmatine + H2O => Putrescine + Urea | cytosol | 3.5.3.11 | - | -
PTRCTA: Putrescine Transaminase | 2-Oxoglutarate + Putrescine => 4-Aminobutanal + L-Glutamate | cytosol | 2.6.1.82 | WP_084777961.1 | -
ABUTD: Aminobutyraldehyde dehydrogenase | 4-Aminobutanal + H2O + NAD+ => 4-Aminobutanoate + 2 H+ + NADH | cytosol | 1.2.1.3 | WP_037286191.1 or WP_037288200.1 | -
GHBDHx: Gamma-hydroxybutyrate dehydrogenase (NADH) | H+ + NADH + Succinic semialdehyde <=> Gamma-hydroxybutyrate + NAD+ | cytosol | 1.1.1.61 | - | -
ORNTA: Ornithine transaminase | 2-Oxoglutarate + Ornithine => L-Glutamate + L-Glutamate 5-semialdehyde | cytosol | 2.6.1.13 | WP_084777961.1 | -
SSALx: Succinate-semialdehyde dehydrogenase (NAD) | H2O + NAD+ + Succinic semialdehyde => 2 H+ + NADH + Succinate | cytosol | 1.2.1.24 | WP_084778182.1 | -
SSALy: Succinate-semialdehyde dehydrogenase (NADP) | H2O + NADP+ + Succinic semialdehyde => 2 H+ + NADPH + Succinate | cytosol | 1.2.1.79 | WP_084778182.1 | -